EMBL GEMs Haloactinobacterium album DSM 21368: Pentose phosphate pathway
Organism: Haloactinobacterium album DSM 21368
10 reactions and 14 genes.
The model file names no subsystems; reactions are grouped by the subsystem or pathway that their identifiers have in BiGG, VMH, KEGG or MetaCyc, so a group may be only a fragment of its pathway.

- 2-Dehydro-3-deoxy-D-gluconate 6-phosphate → Glyceraldehyde 3-phosphate + Pyruvate in the cytosol. 2-dehydro-3-deoxy-phosphogluconate aldolase (EC 4.1.2.55), encoded by WP_089772709.1.
- Glyceraldehyde 3-phosphate + Sedoheptulose 7-phosphate ⇌ D-Erythrose 4-phosphate + D-Fructose 6-phosphate in the cytosol. Transaldolase (EC 2.2.1.2), encoded by WP_089772452.1.
- Sedoheptulose 1,7-bisphosphate ⇌ Dihydroxyacetone phosphate + D-Erythrose 4-phosphate in the cytosol. Sedoheptulose 1,7-bisphosphate D-glyceraldehyde-3-phosphate-lyase (EC 4.1.2.13), encoded by WP_089772043.1.
- D-Erythrose 4-phosphate + D-Xylulose 5-phosphate ⇌ D-Fructose 6-phosphate + Glyceraldehyde 3-phosphate in the cytosol. Transketolase (EC 2.2.1.1), encoded by WP_089772451.1 or (WP_089773369.1 and WP_089773370.1).
- Alpha-D-Ribose 5-phosphate + D-Xylulose 5-phosphate ⇌ Glyceraldehyde 3-phosphate + Sedoheptulose 7-phosphate in the cytosol. Transketolase (EC 2.2.1.1), encoded by WP_089772451.1 or (WP_089773369.1 and WP_089773370.1).
- Nicotinamide adenine dinucleotide phosphate + Beta D glucose 6 phosphate → 6-phospho-D-glucono-1,5-lactone + H+ + Nicotinamide adenine dinucleotide phosphate - reduced in the cytosol. Beta-D-Glucose-6-phosphate NADP+ 1-oxoreductase (EC 1.1.1.49), encoded by WP_089772059.1.
- D-Glucose 6-phosphate + Nicotinamide adenine dinucleotide phosphate ⇌ 6-phospho-D-glucono-1,5-lactone + H+ + Nicotinamide adenine dinucleotide phosphate - reduced in the cytosol. Glucose 6-phosphate dehydrogenase (EC 1.1.1.49), encoded by WP_089772059.1 or WP_089772453.1.
- 6-Phospho-D-gluconate + Nicotinamide adenine dinucleotide phosphate → CO2 + Nicotinamide adenine dinucleotide phosphate - reduced + D-Ribulose 5-phosphate in the cytosol. Phosphogluconate dehydrogenase (EC 1.1.1.44), encoded by WP_089772111.1 or WP_089773730.1.
- D-Ribulose 5-phosphate ⇌ D-Xylulose 5-phosphate in the cytosol. Ribulose 5-phosphate 3-epimerase (EC 5.1.3.1), encoded by WP_089773056.1.
- Alpha-D-Ribose 5-phosphate ⇌ D-Ribulose 5-phosphate in the cytosol. Ribose-5-phosphate isomerase (EC 5.3.1.6), encoded by WP_089771738.1 or WP_089774039.1 or WP_089774106.1.